MapMan bin: Amino acid metabolism > biosynthesis > shikimate family > tryptophan > anthranilate synthase heterodimer > subunit alpha
Species: Chlamydomonas reinhardtii
Database: MapMan bin assignment (PLAZA 5.0)
Identifier: 4.1.5.3.1.1
Parent bin: Amino acid metabolism > biosynthesis > shikimate family > tryptophan > anthranilate synthase heterodimer

Genes assigned to this bin (1):
- CHLRE_06g306601v5 (uncharacterized protein)
